DUMP biosynthesis in Bifidobacterium goeldii

Class: Pyrimidine metabolism. Proteins placed by automatic annotation (unreviewed entries).

Sub-pathway: dUMP from dCTP
Step 1 of 1: dCTP deaminase (dUMP-forming) (EC 3.5.4.30). Genes: dcd (D2E25_1525, A0A430FGW5)
  dCTP + 2 H2O = dUMP + NH4(+) + diphosphate [RHEA:19205]

Sub-pathway: dUMP from dCTP (dUTP route)
Step 2 of 2: dUTP diphosphatase (EC 3.6.1.23). Genes: dut (D2E25_0460, A0A430FMU2)
  dUTP + H2O = dUMP + diphosphate + H(+) [RHEA:10248]
